Ligand: APOA2
Organism: Sus scrofa

Receptors in cell-cell communication lists:
- TREM2: listed by ConnectomeDB2025; inferred from the human pair; PMID 27477018